L-tryptophan biosynthesis in Natranaerovirga pectinivora

Class: Amino-acid biosynthesis. Proteins placed by automatic annotation (unreviewed entries).

Sub-pathway: L-tryptophan from chorismate
Step 2 of 5: anthranilate phosphoribosyltransferase (EC 2.4.2.18). Genes: trpD (EDC18_101379, A0A4R3MRE3)
  N-(5-phospho-beta-D-ribosyl)anthranilate + diphosphate = 5-phospho-alpha-D-ribose 1-diphosphate + anthranilate [RHEA:11768]
Step 3 of 5: phosphoribosylanthranilate isomerase (EC 5.3.1.24). Genes: trpF (EDC18_101381, A0A4R3MP67)
  N-(5-phospho-beta-D-ribosyl)anthranilate = 1-(2-carboxyphenylamino)-1-deoxy-D-ribulose 5-phosphate [RHEA:21540]
Step 4 of 5: indole-3-glycerol-phosphate synthase (EC 4.1.1.48). Genes: trpC (EDC18_101380, A0A4R3MQL6)
  1-(2-carboxyphenylamino)-1-deoxy-D-ribulose 5-phosphate + H(+) = (1S,2R)-1-C-(indol-3-yl)glycerol 3-phosphate + CO2 + H2O [RHEA:23476]
Step 5 of 5: tryptophan synthase (EC 4.2.1.20). Genes: trpB (EDC18_10699, A0A4R3MKF1), trpA (EDC18_101383, A0A4R3MP66), trpB (EDC18_101382, A0A4R3MUV2)
  (1S,2R)-1-C-(indol-3-yl)glycerol 3-phosphate + L-serine = D-glyceraldehyde 3-phosphate + L-tryptophan + H2O [RHEA:10532]
